Nucleotide interconversion in Bacteroides thetaiotaomicron ERR2221264
Subsystem of AGORA2 Bacteroides thetaiotaomicron ERR2221264, a genome-scale metabolic model of Bacteroides thetaiotaomicron ERR2221264, version 2.01. It holds 54 reactions and 25 genes.

- 2,3-cyclic UMP(1-) + H2O => 3-UMP(2-) + H+ in the cytosol. 2,3-Cyclic UMP 3-nucleotidohydrolase (EC 3.1.4.16), encoded by ERR2221264.contigs.RAST.CDS.2108. MetaNetX MNXR34.
- 2,3-Cyclic CMP + H2O => 3-cmp + H+ in the cytosol. 2,3-Cyclic CMP 3-nucleotidohydrolase (EC 3.1.4.16), encoded by ERR2221264.contigs.RAST.CDS.2108. MetaNetX MNXR35.
- 2,3-Cyclic AMP + H2O => 3-AMP(2-) + H+ in the cytosol. 2,3-Cyclic AMP 3-nucleotidohydrolase (EC 3.1.4.16), encoded by ERR2221264.contigs.RAST.CDS.2108. MetaNetX MNXR36.
- 2,3-Cyclic GMP + H2O => 3-GMP + H+ in the cytosol. 2,3-Cyclic GMP 3-nucleotidohydrolase (EC 3.1.4.16), encoded by ERR2221264.contigs.RAST.CDS.2108. MetaNetX MNXR37.
- AMP + ATP <=> 2 ADP in the cytosol. Adenylate Kinase (EC 2.7.4.3), encoded by ERR2221264.contigs.RAST.CDS.4261. Rhea 12976; KEGG R00127; MetaNetX MNXR95450.
- AMP + triphosphate(5-) <=> ADP + Diphosphate in the cytosol. adenylate kinase (Inorganic triphosphate) (EC 2.7.4.3), encoded by ERR2221264.contigs.RAST.CDS.4261. MetaNetX MNXR480.
- L-aspartate + GTP + IMP => N6-(1,2-Dicarboxyethyl)-AMP + GDP + 2 H+ + phosphate in the cytosol. Adenylosuccinate Synthase (EC 6.3.4.4), encoded by ERR2221264.contigs.RAST.CDS.1785. Rhea 15756; KEGG R01135; MetaNetX MNXR95495.
- AMP + H2O => Adenine + alpha-D-Ribose 5-phosphate in the cytosol. AMP nucleosidase (EC 3.2.2.4), encoded by ERR2221264.contigs.RAST.CDS.595. MetaNetX MNXR68363.
- Adenosine + phosphate <=> Adenine + alpha-D-Ribose 1-phosphate in the cytosol. Purine-Nucleoside Phosphorylase (Adenosine) (EC 2.4.2.1), encoded by ERR2221264.contigs.RAST.CDS.1753 or ERR2221264.contigs.RAST.CDS.3414. Rhea 27645; KEGG R01561; MetaNetX MNXR103343.
- phosphate + xanthosine <=> alpha-D-Ribose 1-phosphate + Xanthine in the cytosol. Purine-Nucleoside Phosphorylase (Xanthosine) (EC 2.4.2.-, 2.4.2.1), encoded by ERR2221264.contigs.RAST.CDS.3414 or ERR2221264.contigs.RAST.CDS.1753. Rhea 27641; KEGG R02297; MetaNetX MNXR103349.
- H2O + adenosine 3,5-bismonophosphate(4-) => AMP + phosphate in the cytosol. 3, 5-Bisphosphate Nucleotidase (EC 3.1.3.7, 3.1.3.97), encoded by ERR2221264.contigs.RAST.CDS.1923. Rhea 10043; KEGG R00188; MetaNetX MNXR96321.
- ATP + Cytidine => ADP + CMP + H+ in the cytosol. ATPcytidine 5-Phosphotransferase (EC 2.7.1.213, 2.7.1.48), encoded by ERR2221264.contigs.RAST.CDS.1183 or ERR2221264.contigs.RAST.CDS.3053. Rhea 24677; KEGG R00513; MetaNetX MNXR97041.
- Cytidine + GTP => CMP + GDP + H+ in the cytosol. cytidine kinase (GTP) (EC 2.7.1.213, 2.7.1.48), encoded by ERR2221264.contigs.RAST.CDS.3053 or ERR2221264.contigs.RAST.CDS.1183. Rhea 28165; KEGG R00517; MetaNetX MNXR97042.
- ATP + CMP <=> ADP + CDP in the cytosol. Cytidylate Kinase (CMP) (EC 2.7.4.14, 2.7.4.25), encoded by ERR2221264.contigs.RAST.CDS.1598 or ERR2221264.contigs.RAST.CDS.5063. Rhea 11603; KEGG R00512; MetaNetX MNXR97047.
- ATP + CDP <=> ADP + CTP in the cytosol. Nucleoside-Diphosphate Kinase (ATP:CDP) (EC 2.7.4.6), encoded by ERR2221264.contigs.RAST.CDS.4077. Rhea 25240; KEGG R00570; MetaNetX MNXR101936.
- CTP + Reduced thioredoxin => dCTP + H2O + Oxidized thioredoxin in the cytosol. ribonucleoside-triphosphate reductase (CTP) (EC 1.17.4.2), encoded by ERR2221264.contigs.RAST.CDS.1664. KEGG R02022; MetaNetX MNXR104076.
- ATP + dCDP <=> ADP + dCTP in the cytosol. Nucleoside-Diphosphate Kinase (ATP:dCDP) (EC 2.7.4.6), encoded by ERR2221264.contigs.RAST.CDS.4077. Rhea 27681; KEGG R02326; MetaNetX MNXR101939.
- ATP + dCMP <=> ADP + dCDP in the cytosol. Cytidylate Kinase (dCMP) (EC 2.7.4.13, 2.7.4.14, 2.7.4.25), encoded by ERR2221264.contigs.RAST.CDS.5063 or ERR2221264.contigs.RAST.CDS.1598. Rhea 25097; KEGG R01665; MetaNetX MNXR97053.
- ATP + dGMP <=> ADP + dGDP in the cytosol. Deoxyguanylate Kinase (dGMP:ATP) (EC 2.7.4.12, 2.7.4.13, 2.7.4.8), encoded by ERR2221264.contigs.RAST.CDS.1652. Rhea 12700; KEGG R02090; MetaNetX MNXR97320.
- ATP + dGDP <=> ADP + dGTP in the cytosol. Nucleoside-Diphosphate Kinase (ATP:dGDP) (EC 2.7.4.6), encoded by ERR2221264.contigs.RAST.CDS.4077. Rhea 27693; KEGG R01857; MetaNetX MNXR96118.
- ATP + Deoxyuridine => ADP + dUMP + H+ in the cytosol. Deoxyuridine Kinase (ATP:Deoxyuridine) (EC 2.7.1.145, 2.7.1.21), encoded by ERR2221264.contigs.RAST.CDS.620. Rhea 28209; KEGG R02099; MetaNetX MNXR97817.
- dUMP + 5,10-Methylenetetrahydrofolate => 7,8-Dihydrofolate + dTMP in the cytosol. Thymidylate Synthase (EC 2.1.1.45), encoded by ERR2221264.contigs.RAST.CDS.1611. KEGG R02101; MetaNetX MNXR104889.
- ATP + dTMP => ADP + dTDP in the cytosol. DTMP Kinase (EC 2.7.4.12, 2.7.4.13, 2.7.4.9), no gene assigned. Rhea 13520; KEGG R02094; MetaNetX MNXR97804.
- ATP + dTDP <=> ADP + dTTP in the cytosol. Nucleoside-Diphosphate Kinase (ATP:dTDP) (EC 2.7.4.6), encoded by ERR2221264.contigs.RAST.CDS.4077. Rhea 27685; KEGG R02093; MetaNetX MNXR101937.
- Deoxyuridine + phosphate <=> 2-Deoxy-D-ribose 1-phosphate + uracil in the cytosol. Deoxyuridine Phosphorylase (EC 2.4.2.1, 2.4.2.2, 2.4.2.3, 2.4.2.4), encoded by ERR2221264.contigs.RAST.CDS.3414 or ERR2221264.contigs.RAST.CDS.1753. Rhea 22827; KEGG R02484; MetaNetX MNXR97818.
- H2O + IMP + NAD+ => H+ + NADH + Xanthosine 5-phosphate in the cytosol. IMP Dehydrogenase (EC 1.1.1.205), encoded by ERR2221264.contigs.RAST.CDS.4156. Rhea 11711; KEGG R01130; MetaNetX MNXR100830.
- ATP + L-glutamine + H2O + Xanthosine 5-phosphate => AMP + L-glutamate + GMP + 2 H+ + Diphosphate in the cytosol. GMP Synthase (EC 6.3.5.2), no gene assigned. Rhea 11683; KEGG R01231; MetaNetX MNXR100384.
- ATP + GMP <=> ADP + GDP in the cytosol. Guanylate Kinase (GMP:ATP) (EC 2.7.4.8), encoded by ERR2221264.contigs.RAST.CDS.1652. Rhea 20783; KEGG R00332; MetaNetX MNXR100144.
- dATP + GMP <=> dADP + GDP in the cytosol. guanylate kinase (GMPdATP) (EC 2.7.4.8), encoded by ERR2221264.contigs.RAST.CDS.1652. MetaNetX MNXR69139.
- ATP + dADP <=> ADP + dATP in the cytosol. Nucleoside-Diphosphate Kinase (ATP:dADP) (EC 2.7.4.6), encoded by ERR2221264.contigs.RAST.CDS.4077. Rhea 27677; KEGG R01137; MetaNetX MNXR101940.
- ATP + dAMP(2-) <=> ADP + dADP in the cytosol. ATP:AMP Phosphotransferase Ec:2.7.4.11, encoded by ERR2221264.contigs.RAST.CDS.4261. MetaNetX MNXR68634.
- GMP + H2O => Guanosine + phosphate in the cytosol. 5-Nucleotidase (GMP) (EC 3.1.3.5), encoded by ERR2221264.contigs.RAST.CDS.1234 or ERR2221264.contigs.RAST.CDS.2108 or ERR2221264.contigs.RAST.CDS.1233. Rhea 27717; KEGG R01227; MetaNetX MNXR100381.
- Guanosine + H2O => Guanine + D-ribose in the cytosol. Guanosine ribohydrolase (EC 3.2.2.1), encoded by ERR2221264.contigs.RAST.CDS.3825. MetaNetX MNXR69180.
- H2O + Xanthosine 5-phosphate => phosphate + xanthosine in the cytosol. 5-Nucleotidase (XMP) (EC 3.1.3.5), encoded by ERR2221264.contigs.RAST.CDS.1233 or ERR2221264.contigs.RAST.CDS.1234 or ERR2221264.contigs.RAST.CDS.2108. Rhea 28533; KEGG R02719; MetaNetX MNXR102029.
- H2O + xanthosine => D-ribose + Xanthine in the cytosol. Xanthosine hydrolase (EC 3.2.2.8), encoded by ERR2221264.contigs.RAST.CDS.3825. MetaNetX MNXR70077.
- H2O + Inosine => Hypoxanthine + D-ribose in the cytosol. Inosine hydrolase (EC 3.2.2.8), encoded by ERR2221264.contigs.RAST.CDS.3825. MetaNetX MNXR69281.
- ATP + GDP <=> ADP + GTP in the cytosol. Nucleoside-Diphosphate Kinase (ATP:GDP) (EC 2.7.4.6), encoded by ERR2221264.contigs.RAST.CDS.4077. Rhea 27689; KEGG R00330; MetaNetX MNXR96119.
- ATP + UDP <=> ADP + UTP in the cytosol. Nucleoside-Diphosphate Kinase (ATP:UDP) (EC 2.7.4.6), encoded by ERR2221264.contigs.RAST.CDS.4077. Rhea 25101; KEGG R00156; MetaNetX MNXR101935.
- ATP + Ammonium + UTP => ADP + CTP + 2 H+ + phosphate in the cytosol. CTP Synthase (NH3) (EC 6.3.4.2), encoded by ERR2221264.contigs.RAST.CDS.2305. Rhea 16600; KEGG R00571; MetaNetX MNXR96944.
- Cytidine + UTP => CMP + H+ + UDP in the cytosol. UTPcytidine 5-phosphotransferase (EC 2.7.1.48), encoded by ERR2221264.contigs.RAST.CDS.3053 or ERR2221264.contigs.RAST.CDS.1183. MetaNetX MNXR73672.
- Reduced thioredoxin + UTP => dUTP + H2O + Oxidized thioredoxin in the cytosol. ribonucleoside-triphosphate reductase (UTP) (EC 1.17.4.2), encoded by ERR2221264.contigs.RAST.CDS.1664. KEGG R02023; MetaNetX MNXR104079.
- ATP + dUDP <=> ADP + dUTP in the cytosol. Nucleoside-Diphosphate Kinase (ATP:dUDP) (EC 2.7.4.6), encoded by ERR2221264.contigs.RAST.CDS.4077. Rhea 28585; KEGG R02331; MetaNetX MNXR101938.
- dAMP(2-) + H2O => 2-deoxyadenosine + phosphate in the cytosol. 5-Nucleotidase (dAMP) (EC 3.1.3.5, 3.1.3.89), encoded by ERR2221264.contigs.RAST.CDS.2108 or ERR2221264.contigs.RAST.CDS.1234 or ERR2221264.contigs.RAST.CDS.1233. Rhea 29374; KEGG R02088; MetaNetX MNXR102036.
- AMP + H2O => Adenosine + phosphate in the cytosol. 5-Nucleotidase (AMP) (EC 3.1.3.5), encoded by ERR2221264.contigs.RAST.CDS.1233 or ERR2221264.contigs.RAST.CDS.2108 or ERR2221264.contigs.RAST.CDS.1234. Rhea 29378; KEGG R00183; MetaNetX MNXR102037.
- dGMP + H2O => Deoxyguanosine + phosphate in the cytosol. 5-Nucleotidase (dGMP) (EC 3.1.3.5, 3.1.3.89), encoded by ERR2221264.contigs.RAST.CDS.1233 or ERR2221264.contigs.RAST.CDS.1234 or ERR2221264.contigs.RAST.CDS.2108. Rhea 29382; KEGG R01968; MetaNetX MNXR102038.
- H2O + Guanosine 3,5-bis(diphosphate) => GDP + Diphosphate in the cytosol. guanosine-3,5-bis(diphosphate) 3-diphosphatase (EC 3.1.7.2), encoded by ERR2221264.contigs.RAST.CDS.4004. MetaNetX MNXR69771.
- ATP + Reduced thioredoxin => dATP + H2O + Oxidized thioredoxin in the cytosol. ribonucleoside-triphosphate reductase (ATP) (EC 1.17.4.2), encoded by ERR2221264.contigs.RAST.CDS.1664. KEGG R02014; MetaNetX MNXR104070.
- GTP + Reduced thioredoxin => dGTP + H2O + Oxidized thioredoxin in the cytosol. ribonucleoside-triphosphate reductase (GTP) (EC 1.17.4.2), encoded by ERR2221264.contigs.RAST.CDS.1664. KEGG R02020; MetaNetX MNXR104073.
- ATP + H+ + sulfate => 5-adenylyl sulfate(2-) + Diphosphate in the cytosol. Sulfate Adenylyltransferase (EC 2.7.7.4), encoded by ERR2221264.contigs.RAST.CDS.1926 or ERR2221264.contigs.RAST.CDS.1927. KEGG R00529; MetaNetX MNXR104240.
- 5-adenylyl sulfate(2-) + ATP => ADP + H+ + Phosphoadenosine phosphosulfate in the cytosol. Adenylyl-Sulfate Kinase (EC 2.7.1.25), encoded by ERR2221264.contigs.RAST.CDS.1925. Rhea 24155; KEGG R00509; MetaNetX MNXR95159.
- ATP + Thymidine => ADP + dTMP + H+ in the cytosol. Thymidine Kinase (ATP:Thymidine) (EC 2.7.1.145, 2.7.1.21), encoded by ERR2221264.contigs.RAST.CDS.620. KEGG R01567; MetaNetX MNXR104885.
- ATP + UMP => ADP + UDP in the cytosol. uridylate kinase (UMP) (EC 2.7.4.22), no gene assigned.
- Cytidine + ITP(3-) => CMP + H+ + IDP(3-) in the cytosol. ITPcytidine 5-phosphotransferase (EC 2.7.4.14), encoded by ERR2221264.contigs.RAST.CDS.1598 or ERR2221264.contigs.RAST.CDS.5063. MetaNetX MNXR73711.
- ATP + IDP(3-) <=> ADP + ITP(3-) in the cytosol. Nucleoside-Diphosphate Kinase (ATP:IDP) (EC 2.7.4.6), encoded by ERR2221264.contigs.RAST.CDS.4077. Rhea 30350; KEGG R00722; MetaNetX MNXR101941.